Organism: Novosphingobium mathurense. Proteins placed by automatic annotation (unreviewed entries).

Member: glucose-1-phosphate adenylyltransferase (EC 2.7.7.27). Genes: glgC (SAMN06295987_102719, A0A1U6HLS0)
  alpha-D-glucose 1-phosphate + ATP + H(+) = ADP-alpha-D-glucose + diphosphate [RHEA:12120]
Member: starch synthase (EC 2.4.1.21). Genes: glgA (SAMN06295987_102720, A0A1U6HLN4)
  [(1->4)-alpha-D-glucosyl](n) + ADP-alpha-D-glucose = [(1->4)-alpha-D-glucosyl](n+1) + ADP + H(+) [RHEA:18189]
Other members. Genes: glgB (SAMN06295987_102718, A0A1U6HLU4)

Pathway: glycogen biosynthesis (glycan biosynthesis) in Novosphingobium mathurense.
